Pathway: Pantothenate and CoA biosynthesis - Thermomonospora curvata
KEGG pathway tcu00770
Organism: Thermomonospora curvata (Prokaryotes > Bacteria > Actinomycetota > Thermomonospora)
Projected from a reference pathway through KEGG orthologs, so not all of it need apply to this organism.
Class: Metabolism > Metabolism of cofactors and vitamins

Coenzyme A biosynthesis, pantothenate => CoA (module M00120, complete in this genome)
1) Pantothenate => D-4'-Phosphopantothenate. ATP + Pantothenate <=> ADP + D-4'-Phosphopantothenate (R03018, EC 2.7.1.33). Catalysed by type I pantothenate kinase: Tcur_4274; type III pantothenate kinase: Tcur_4483.
2) D-4'-Phosphopantothenate => (R)-4'-Phosphopantothenoyl-L-cysteine. CTP + D-4'-Phosphopantothenate + L-Cysteine <=> CMP + Diphosphate + (R)-4'-Phosphopantothenoyl-L-cysteine (R04231, EC 6.3.2.5). Catalysed by phosphopantothenoylcysteine decarboxylase / phosphopantothenate---cysteine ligase: Tcur_3005.
3) (R)-4'-Phosphopantothenoyl-L-cysteine => Pantetheine 4'-phosphate. (R)-4'-Phosphopantothenoyl-L-cysteine <=> Pantetheine 4'-phosphate + CO2 (R03269, EC 4.1.1.36). Catalysed by phosphopantothenoylcysteine decarboxylase / phosphopantothenate---cysteine ligase: Tcur_3005.
4) Pantetheine 4'-phosphate <=> Dephospho-CoA. ATP + Pantetheine 4'-phosphate <=> Diphosphate + Dephospho-CoA (R03035, EC 2.7.7.3). Catalysed by pantetheine-phosphate adenylyltransferase: Tcur_3436.
5) Dephospho-CoA => CoA. ATP + Dephospho-CoA <=> ADP + CoA (R00130, EC 2.7.1.24). Catalysed by dephospho-CoA kinase: Tcur_2847.

Pantothenate biosynthesis, valine/L-aspartate => pantothenate (module M00119, partly present)
1) L-Valine <=> 3-Methyl-2-oxobutanoic acid. L-Valine + 2-Oxoglutarate <=> 3-Methyl-2-oxobutanoic acid + L-Glutamate (R01214, EC 2.6.1.42). Catalysed by branched-chain amino acid aminotransferase: Tcur_3543, Tcur_2046.
2) 3-Methyl-2-oxobutanoic acid => 2-Dehydropantoate. 5,10-Methylenetetrahydrofolate + 3-Methyl-2-oxobutanoic acid + H2O <=> Tetrahydrofolate + 2-Dehydropantoate (R01226, EC 2.1.2.11). Catalysed by 3-methyl-2-oxobutanoate hydroxymethyltransferase: Tcur_3113.
3) 2-Dehydropantoate <=> (R)-Pantoate. Reaction R02472. No gene is listed for this step.
4) New starting compound: L-Aspartate => beta-Alanine. L-Aspartate <=> beta-Alanine + CO2 (R00489, EC 4.1.1.11). Catalysed by aspartate 1-decarboxylase: Tcur_0364, Tcur_4486.
5) (R)-Pantoate + beta-Alanine => Pantothenate. ATP + (R)-Pantoate + beta-Alanine <=> AMP + Diphosphate + Pantothenate (R02473, EC 6.3.2.1). Catalysed by pantoate--beta-alanine ligase: Tcur_4487.

Further reactions
- 3-Aminopropanal => beta-Alanine. 3-Aminopropanal + NAD+ + H2O <=> beta-Alanine + NADH + H+ (R00904, EC 1.2.1.3). Catalysed by aldehyde dehydrogenase (NAD+): Tcur_2580, Tcur_0851, Tcur_1827.
- CoA + Apo-[acyl-carrier protein] => Acyl-carrier protein + Adenosine 3',5'-bisphosphate. CoA + Apo-[acyl-carrier protein] <=> Adenosine 3',5'-bisphosphate + Acyl-carrier protein (R01625, EC 2.7.8.7, 2.7.8.-). Catalysed by holo-[acyl-carrier protein] synthase: Tcur_4269, Tcur_0215, Tcur_0222; 4'-phosphopantetheinyl transferase: Tcur_3838.
- Pyruvate => (S)-2-Acetolactate. (S)-2-Acetolactate + CO2 <=> 2 Pyruvate (R00226, EC 2.2.1.6). Catalysed by acetolactate synthase I/II/III large subunit: Tcur_0107, Tcur_3554; acetolactate synthase I/III small subunit: Tcur_3553.
- (S)-2-Acetolactate => (R)-2,3-Dihydroxy-3-methylbutanoate. (R)-2,3-Dihydroxy-3-methylbutanoate + NADP+ <=> (S)-2-Acetolactate + NADPH + H+ (R04439, EC 1.1.1.86). Catalysed by ketol-acid reductoisomerase: Tcur_3552.
- (R)-2,3-Dihydroxy-3-methylbutanoate => 3-Methyl-2-oxobutanoic acid. (R)-2,3-Dihydroxy-3-methylbutanoate <=> 3-Methyl-2-oxobutanoic acid + H2O (R04441, EC 4.2.1.9). Catalysed by dihydroxy-acid dehydratase: Tcur_1344.
- 3-Ureidopropionate => beta-Alanine. 3-Ureidopropionate + H2O <=> beta-Alanine + CO2 + Ammonia (R00905, EC 3.5.1.6). Catalysed by beta-ureidopropionase / N-carbamoyl-L-amino-acid hydrolase: Tcur_3617.
- Pantetheine => Pantetheine 4'-phosphate. ATP + Pantetheine <=> ADP + Pantetheine 4'-phosphate (R02971, EC 2.7.1.33). Catalysed by type I pantothenate kinase: Tcur_4274; type III pantothenate kinase: Tcur_4483.
- N-((R)-Pantothenoyl)-L-cysteine => (R)-4'-Phosphopantothenoyl-L-cysteine. ATP + N-((R)-Pantothenoyl)-L-cysteine <=> ADP + (R)-4'-Phosphopantothenoyl-L-cysteine (R04391, EC 2.7.1.33). Catalysed by type I pantothenate kinase: Tcur_4274; type III pantothenate kinase: Tcur_4483.

Modules complete in this genome
- Valine/isoleucine biosynthesis, pyruvate => valine / 2-oxobutanoate => isoleucine (M00019)
- Coenzyme A biosynthesis, pantothenate => CoA (M00120)
